Organism: Pichia kudriavzevii. Proteins placed by automatic annotation (unreviewed entries).

Sub-pathway: xanthine from guanine
Step 1 of 1: guanine deaminase (EC 3.5.4.3). Genes: C5L36_0A02160 (A0A2U9QX70)
  guanine + H2O + H(+) = xanthine + NH4(+) [RHEA:14665]

Pathway: guanine degradation (purine metabolism) in Pichia kudriavzevii.
